PlantSEED subsystem: Isoprenoid biosynthesis, mevalonate branch

Organism: Volvox carteri. PlantSEED functional roles with their genes and reactions; genes were assigned by protein similarity to curated Arabidopsis enzymes.

Acetyl-CoA acetyltransferase (EC 2.3.1.9)
  genes: Vocar20001186m, Vocar20008622m, Vocar20009554m
  2 Acetyl-CoA <=> CoA + Acetoacetyl-CoA
Hydroxymethylglutaryl-CoA synthase (EC 2.3.3.10)
  genes: Vocar20000176m
  H2O + Acetyl-CoA + Acetoacetyl-CoA => CoA + H+ + HMG-CoA
Isopentenyl-diphosphate delta-isomerase (EC 5.3.3.2)
  genes: Vocar20007505m
  Isopentenyldiphosphate <=> DMAPP

Class: Cofactors

MetaCyc pathways covered: mevalonate pathway I